EMBL GEMs Ensifer sojae CCBAU 05684: Pentose phosphate pathway
Organism: Ensifer sojae CCBAU 05684
13 reactions and 16 genes.
The model file names no subsystems; reactions are grouped by the subsystem or pathway that their identifiers have in BiGG, VMH, KEGG or MetaCyc, so a group may be only a fragment of its pathway.

1. Sedoheptulose 1,7-bisphosphate D-glyceraldehyde-3-phosphate-lyase, EC 4.1.2.13
   Sedoheptulose 1,7-bisphosphate <-> Dihydroxyacetone phosphate + D-Erythrose 4-phosphate  (cytosol)
   Genes: WP_034857617.1

2. Transaldolase, EC 2.2.1.2
   Glyceraldehyde 3-phosphate + Sedoheptulose 7-phosphate <-> D-Erythrose 4-phosphate + D-Fructose 6-phosphate  (cytosol)
   Genes: WP_034853038.1 or WP_034858460.1

3. Transketolase, EC 2.2.1.1
   D-Erythrose 4-phosphate + D-Xylulose 5-phosphate <-> D-Fructose 6-phosphate + Glyceraldehyde 3-phosphate  (cytosol)
   Genes: WP_034855084.1 or (WP_034858447.1 and WP_034858449.1)

4. Transketolase, EC 2.2.1.1
   Alpha-D-Ribose 5-phosphate + D-Xylulose 5-phosphate <-> Glyceraldehyde 3-phosphate + Sedoheptulose 7-phosphate  (cytosol)
   Genes: WP_034855084.1 or (WP_034858447.1 and WP_034858449.1)

5. Glucose 6-phosphate dehydrogenase, EC 1.1.1.49
   D-Glucose 6-phosphate + NADP+ <-> 6-phospho-D-glucono-1,5-lactone + H+ + NADPH  (cytosol)
   Genes: WP_034851880.1

6. 6-phosphogluconolactonase, EC 3.1.1.31
   6-phospho-D-glucono-1,5-lactone + H2O -> 6-Phospho-D-gluconate + H+  (cytosol)
   Genes: WP_034851878.1

7. 6-phosphogluconate dehydratase, EC 4.2.1.12
   6-Phospho-D-gluconate -> 2-Dehydro-3-deoxy-D-gluconate 6-phosphate + H2O  (cytosol)
   Genes: WP_034851877.1

8. 2-dehydro-3-deoxy-phosphogluconate aldolase, EC 4.1.2.55
   2-Dehydro-3-deoxy-D-gluconate 6-phosphate -> Glyceraldehyde 3-phosphate + Pyruvate  (cytosol)
   Genes: WP_034855771.1

9. Phosphogluconate dehydrogenase, EC 1.1.1.44
   6-Phospho-D-gluconate + NADP+ -> CO2 + NADPH + D-Ribulose 5-phosphate  (cytosol)
   Genes: WP_034850599.1

10. Ribulose 5-phosphate 3-epimerase, EC 5.1.3.1
   D-Ribulose 5-phosphate <-> D-Xylulose 5-phosphate  (cytosol)
   Genes: WP_034854873.1 or WP_034856404.1

11. Ribose-5-phosphate isomerase, EC 5.3.1.6
   Alpha-D-Ribose 5-phosphate <-> D-Ribulose 5-phosphate  (cytosol)
   Genes: WP_034854741.1 or WP_034857499.1

12. Glucose 6 phosphate isomerase, EC 5.3.1.9
   D-Glucose 6-phosphate <-> Beta D glucose 6 phosphate  (cytosol)
   Genes: WP_034853907.1

13. Beta-D-Glucose-6-phosphate NADP+ 1-oxoreductase, EC 1.1.1.49
   NADP+ + Beta D glucose 6 phosphate -> 6-phospho-D-glucono-1,5-lactone + H+ + NADPH  (cytosol)
   Genes: WP_034851880.1

Genes: WP_034855771.1, WP_034851877.1, WP_034857617.1, WP_034851880.1, WP_034853907.1, WP_034850599.1, WP_034851878.1, WP_034854873.1, WP_034856404.1, WP_034854741.1, WP_034857499.1, WP_034853038.1, WP_034858460.1, WP_034855084.1, WP_034858447.1, WP_034858449.1